Pyrimidine metabolism in Sporomusa acidovorans Mol
Subsystem of EMBL GEMs Sporomusa acidovorans Mol, a genome-scale metabolic model of Sporomusa acidovorans Mol. It holds 4 reactions and 4 genes.
The model file names no subsystems; reactions are grouped by the subsystem or pathway that their identifiers have in BiGG, VMH, KEGG or MetaCyc, so a group may be only a fragment of its pathway.

- DCMP + H+ + H2O <-> DUMP + Ammonium in the cytosol. DCMP deaminase (EC 3.5.4.12), encoded by WP_093794695.1.
- H2O + UTP -> H+ + Phosphate + UDP in the cytosol. Nucleoside-triphosphatase (UTP) (EC 3.6.1.5), encoded by WP_093798037.1.
- Cytosine + Alpha-D-Ribose 1-phosphate -> Cytidine + Phosphate in the cytosol. Pyrimidine-nucleoside phosphorylase (cytosine) (EC 2.4.2.2), encoded by WP_093791269.1.
- ITP + Uridine -> H+ + IDP + UMP in the cytosol. Uridine kinase (ITP:Uridine) (EC 2.7.1.48), encoded by WP_093793797.1.

Genes: WP_093794695.1, WP_093798037.1, WP_093791269.1, WP_093793797.1